One subsystem of KBase model GCF_000695835.1, a genome-scale metabolic model of Mycoplasmopsis californica: 3 reactions and 1 gene.
The model file names no subsystems; reactions are grouped by the subsystem or pathway that their identifiers have in BiGG, VMH, KEGG or MetaCyc, so a group may be only a fragment of its pathway.

1. D-erythrose 4-phosphate:NAD+ oxidoreductase, EC 1.2.1.72
   H2O + NAD + D-Erythrose4-phosphate => NADH + 2 H+ + 4-Phosphoerythronate  (cytosol)
   Genes: MCFN_RS01030

2. pyridoxamine:2-oxoglutarate aminotransferase, EC 2.6.1.54
   2-Oxoglutarate + PM => D-Glutamate + Pyridoxal  (cytosol)

3. Pyridoxal 5-phosphate synthase
   L-Glutamine + Glyceraldehyde3-phosphate + D-Ribulose5-phosphate => 3 H2O + Phosphate + Pyridoxal phosphate + L-Glutamate + H+  (cytosol)

Subsystem: Vitamin B6 metabolism